7,8-dihydroneopterin triphosphate biosynthesis in Ancylomarina salipaludis

Class: Cofactor biosynthesis. Proteins placed by automatic annotation (unreviewed entries).

Sub-pathway: 7,8-dihydroneopterin triphosphate from GTP
Step 1 of 1: GTP cyclohydrolase I (EC 3.5.4.16). Genes: folE (EO244_03780, A0A4Q1JR39)
  GTP + H2O = 7,8-dihydroneopterin 3'-triphosphate + formate + H(+) [RHEA:17473]
